Organism: Chaetomium globosum CBS 148.51. Proteins placed by automatic annotation (unreviewed entries).

Sub-pathway: phosphatidylglycerol from CDP-diacylglycerol
Step 1 of 2: CDP-diacylglycerol--glycerol-3-phosphate 1-phosphatidyltransferase (EC 2.7.8.5). Genes: CHGG_07678 (Q2GWH6)
  a CDP-1,2-diacyl-sn-glycerol + sn-glycerol 3-phosphate = a 1,2-diacyl-sn-glycero-3-phospho-(1'-sn-glycero-3'-phosphate) + CMP + H(+) [RHEA:12593]

Pathway: phosphatidylglycerol biosynthesis (phospholipid metabolism) in Chaetomium globosum CBS 148.51.
